Pathway: Arginine biosynthesis - Phototrophicus methaneseepsis
KEGG pathway pmet00220
Organism: Phototrophicus methaneseepsis (Prokaryotes > Bacteria > Chloroflexota > Phototrophicus)
Projected from a reference pathway through KEGG orthologs, so not all of it need apply to this organism.
Class: Metabolism > Amino acid metabolism

Ornithine biosynthesis, glutamate => ornithine (module M00028, complete in this genome)
(1) L-Glutamate => N-Acetyl-L-glutamate. Acetyl-CoA + L-Glutamate <=> CoA + N-Acetyl-L-glutamate (R00259, EC 2.3.1.1). Catalysed by amino-acid N-acetyltransferase: G4Y79_03585; glutamate N-acetyltransferase / amino-acid N-acetyltransferase: argJ (G4Y79_13400).
(2) N-Acetyl-L-glutamate => N-Acetyl-L-glutamate 5-phosphate. ATP + N-Acetyl-L-glutamate <=> ADP + N-Acetyl-L-glutamate 5-phosphate (R02649, EC 2.7.2.8). Catalysed by acetylglutamate kinase: argB (G4Y79_13390).
(3) N-Acetyl-L-glutamate 5-phosphate => N-Acetyl-L-glutamate 5-semialdehyde. N-Acetyl-L-glutamate 5-semialdehyde + Orthophosphate + NADP+ <=> N-Acetyl-L-glutamate 5-phosphate + NADPH + H+ (R03443, EC 1.2.1.38). Catalysed by N-acetyl-gamma-glutamyl-phosphate reductase: G4Y79_13385.
(4) N-Acetyl-L-glutamate 5-semialdehyde => N-Acetylornithine. N-Acetylornithine + 2-Oxoglutarate <=> N-Acetyl-L-glutamate 5-semialdehyde + L-Glutamate (R02283, EC 2.6.1.11). Catalysed by acetylornithine/N-succinyldiaminopimelate aminotransferase: G4Y79_13395.
(5) N-Acetylornithine => L-Ornithine. N-Acetylornithine + H2O <=> Acetate + L-Ornithine (R00669, EC 3.5.1.16). Catalysed by acetylornithine deacetylase: G4Y79_16730. Alternatively: N-Acetylornithine + L-Glutamate <=> L-Ornithine + N-Acetyl-L-glutamate (R02282, EC 2.3.1.35). Catalysed by glutamate N-acetyltransferase / amino-acid N-acetyltransferase: argJ.

Arginine biosynthesis, ornithine => arginine (module M00844, complete in this genome)
(1) Carbamoyl phosphate + L-Ornithine => L-Citrulline. Carbamoyl phosphate + L-Ornithine <=> Orthophosphate + L-Citrulline (R01398, EC 2.1.3.3). Catalysed by ornithine carbamoyltransferase: argF (G4Y79_18985).
(2) L-Citrulline + L-Aspartate => N-(L-Arginino)succinate. ATP + L-Citrulline + L-Aspartate <=> AMP + Diphosphate + N-(L-Arginino)succinate (R01954, EC 6.3.4.5). Catalysed by argininosuccinate synthase: G4Y79_14920.
(3) N-(L-Arginino)succinate => L-Arginine + Fumarate. N-(L-Arginino)succinate <=> Fumarate + L-Arginine (R01086, EC 4.3.2.1). Catalysed by argininosuccinate lyase: argH (G4Y79_14925).

Arginine biosynthesis, glutamate => acetylcitrulline => arginine (module M00845, partly present)
(1) L-Glutamate => N-Acetyl-L-glutamate. Reaction R00259 (G4Y79_03585, argJ), as in step 1 of module M00028.
(2) N-Acetyl-L-glutamate => N-Acetyl-L-glutamate 5-phosphate. Reaction R02649 (argB), as in step 2 of module M00028.
(3) N-Acetyl-L-glutamate 5-phosphate => N-Acetyl-L-glutamate 5-semialdehyde. Reaction R03443 (G4Y79_13385), as in step 3 of module M00028.
(4) N-Acetyl-L-glutamate 5-semialdehyde => N-Acetylornithine. Reaction R02283 (G4Y79_13395), as in step 4 of module M00028.
(5) N-Acetylornithine + Carbamoyl phosphate => N-Acetyl-L-citrulline. Carbamoyl phosphate + N-Acetylornithine <=> Orthophosphate + N-Acetyl-L-citrulline (R07245, EC 2.1.3.9). Catalysed by N-acetylornithine carbamoyltransferase: G4Y79_17675.
(6) N-Acetyl-L-citrulline => L-Citrulline. N-Acetyl-L-citrulline + H2O <=> Acetate + L-Citrulline (R09107, EC 3.5.1.16). Catalysed by acetylornithine deacetylase: G4Y79_16730.
(7) L-Citrulline + L-Aspartate => N-(L-Arginino)succinate. Reaction R01954 (G4Y79_14920), as in step 2 of module M00844.
(8) N-(L-Arginino)succinate => L-Arginine + Fumarate. Reaction R01086 (argH), as in step 3 of module M00844.

Ornithine-ammonia cycle (module M00978, partly present)
(1) Ammonia => L-Glutamine. ATP + L-Glutamate + Ammonia <=> ADP + Orthophosphate + L-Glutamine (R00253, EC 6.3.1.2). Catalysed by glutamine synthetase: glnA (G4Y79_00175), G4Y79_13830.
(2) L-Glutamine => Carbamoyl phosphate. 2 ATP + L-Glutamine + HCO3- + H2O <=> 2 ADP + Orthophosphate + L-Glutamate + Carbamoyl phosphate (R00575, EC 6.3.5.5). Catalysed by carbamoyl-phosphate synthase large subunit: carB (G4Y79_13410); carbamoyl-phosphate synthase small subunit: carA (G4Y79_13405).
(3) Carbamoyl phosphate => L-Citrulline. Reaction R01398 (argF), as in step 1 of module M00844.
(4) L-Citrulline => N-(L-Arginino)succinate. Reaction R01954 (G4Y79_14920), as in step 2 of module M00844.
(5) N-(L-Arginino)succinate => L-Arginine. Reaction R01086 (argH), as in step 3 of module M00844.
(6) L-Arginine => CO2 + Ammonia. Reaction R13308. No gene is listed for this step.

Ornithine biosynthesis, mediated by LysW, glutamate => ornithine (module M00763, partly present)
(1) L-Glutamate => LysW-L-glutamate. Reaction R10929. No gene is listed for this step.
(2) LysW-L-glutamate => LysW-L-glutamyl 5-phosphate. LysW-L-glutamate + ATP <=> LysW-L-glutamyl 5-phosphate + ADP (R10930, EC 2.7.2.19). Catalysed by [amino group carrier protein]-L-2-aminoadipate/L-glutamate 6-kinase: G4Y79_18405.
(3) LysW-L-glutamyl 5-phosphate => LysW-L-glutamate 5-semialdehyde. LysW-L-glutamyl 5-phosphate + NADPH + H+ <=> LysW-L-glutamate 5-semialdehyde + NADP+ + Orthophosphate (R10931, EC 1.2.1.106). Catalysed by [amino group carrier protein]-6-phospho-L-2-aminoadipate/5-phospho-L-glutamate reductase: G4Y79_18400.
(4) LysW-L-glutamate 5-semialdehyde => LysW-L-ornithine. LysW-L-glutamate 5-semialdehyde + L-Glutamate <=> LysW-L-ornithine + 2-Oxoglutarate (R10932, EC 2.6.1.-). Catalysed by [amino-group carrier protein]-gamma-(L-lysyl/L-ornithyl)-L-glutamate aminotransferase: G4Y79_18410.
(5) LysW-L-ornithine => L-Ornithine. LysW-L-ornithine + H2O <=> L-Ornithine + alpha-Aminoadipate carrier protein LysW (R10933, EC 3.5.1.132). Catalysed by [amino group carrier protein]-lysine/ornithine hydrolase: G4Y79_18415.

Further reactions
* L-Arginine => L-Ornithine + Urea. L-Arginine + H2O <=> L-Ornithine + Urea (R00551, EC 3.5.3.1). Catalysed by arginase: G4Y79_19965.
* L-Glutamate <=> Ammonia. L-Glutamate + NAD+ + H2O <=> 2-Oxoglutarate + Ammonia + NADH + H+ (R00243, EC 1.4.1.3). Catalysed by glutamate dehydrogenase (NAD(P)+): G4Y79_19245.
* Ammonia <=> Carbamoyl phosphate. ATP + Ammonia + HCO3- <=> ADP + Carbamoyl phosphate + H2O (R00150, EC 2.7.2.2). Catalysed by carbamate kinase: arcC (G4Y79_17655).
* L-Glutamate <=> Ammonia. L-Glutamate + NADP+ + H2O <=> 2-Oxoglutarate + Ammonia + NADPH + H+ (R00248, EC 1.4.1.3). Catalysed by glutamate dehydrogenase (NAD(P)+): G4Y79_19245.
* L-Glutamine => Ammonia. L-Glutamine + H2O <=> L-Glutamate + Ammonia (R00256, EC 6.3.5.5). Catalysed by carbamoyl-phosphate synthase large subunit: carB; carbamoyl-phosphate synthase small subunit: carA.
* 2-Oxoglutarate => L-Glutamate. L-Aspartate + 2-Oxoglutarate <=> Oxaloacetate + L-Glutamate (R00355, EC 2.6.1.1). Catalysed by aspartate aminotransferase: G4Y79_13180.

Other genes on the map
* lysW (G4Y79_18390): lysine biosynthesis protein LysW [K05826]

Compounds on the reference map, across all species
CO2; Ammonia; L-Glutamate; 2-Oxoglutarate; L-Aspartate; L-Arginine; L-Glutamine; L-Ornithine; Urea; Fumarate; Carbamoyl phosphate; L-Citrulline; N-Acetylornithine; N-Acetyl-L-glutamate; Urea-1-carboxylate; N-Acetyl-L-glutamate 5-semialdehyde; N-(L-Arginino)succinate; N-Acetyl-L-glutamate 5-phosphate; N-Acetyl-L-citrulline; LysW-L-glutamate; LysW-L-glutamyl 5-phosphate; LysW-L-glutamate 5-semialdehyde; LysW-L-ornithine

Modules complete in this genome
* Ornithine biosynthesis, glutamate => ornithine (M00028)
* Arginine biosynthesis, ornithine => arginine (M00844)

Related pathways
* Citrate cycle (TCA cycle); Pyrimidine metabolism; Alanine, aspartate and glutamate metabolism; Arginine and proline metabolism; D-Amino acid metabolism; Nitrogen metabolism
